Glycolate biosynthesis in Roseovarius mucosus

Class: Organic acid metabolism. Proteins placed by automatic annotation (unreviewed entries).

Sub-pathway: glycolate from 2-phosphoglycolate
Step 1 of 1: phosphoglycolate phosphatase (EC 3.1.3.18). Genes: gph (ROSMUCSMR3_02521, A0A1V0RQE0)
  2-phosphoglycolate + H2O = glycolate + phosphate [RHEA:14369]
